Pathway: C5-Branched dibasic acid metabolism - Lycium barbarum (goji berry)
KEGG pathway lbb00660
Organism: Lycium barbarum (goji berry) (Eukaryotes > Plants > Eudicots > Nightshade family)
The steps and any description are KEGG's general ones. This genome's genes are matched to them by orthology.
Class: Metabolism > Carbohydrate metabolism

Isoleucine biosynthesis, pyruvate => 2-oxobutanoate (module M00535, partly present)
(1) Pyruvate => (R)-2-Methylmalate. Reaction R07399. No gene is listed for this step.
(2) (R)-2-Methylmalate <=> 2-Methylmaleate. (R)-2-Methylmalate <=> 2-Methylmaleate + H2O (R03896, EC 4.2.1.35). Catalysed by 3-isopropylmalate/(R)-2-methylmalate dehydratase large subunit: 132611621, 132616922, 132641775, 132609964; 3-isopropylmalate/(R)-2-methylmalate dehydratase small subunit: 132641004.
(3) 2-Methylmaleate <=> D-erythro-3-Methylmalate. 2-Methylmaleate + H2O <=> D-erythro-3-Methylmalate (R03898, EC 4.2.1.35). Catalysed by 3-isopropylmalate/(R)-2-methylmalate dehydratase large subunit: 132611621, 132616922, 132641775, 132609964; 3-isopropylmalate/(R)-2-methylmalate dehydratase small subunit: 132641004.
(4) D-erythro-3-Methylmalate <=> 2-Oxobutanoate. 2-Oxobutanoate + CO2 + NADH + H+ <=> D-erythro-3-Methylmalate + NAD+ (R00994, EC 1.1.1.85). Catalysed by 3-isopropylmalate dehydrogenase: 132641725.

Further reactions
  Pyruvate => (S)-2-Acetolactate. (S)-2-Acetolactate + CO2 <=> 2 Pyruvate (R00226, EC 2.2.1.6). Catalysed by acetolactate synthase I/II/III large subunit: 132615600, 132627184; acetolactate synthase I/III small subunit: 132614234, 132636033.
